MapMan bin: Photosynthesis > photophosphorylation > cytochrome b6/f complex
Species: Lolium perenne
Database: MapMan bin assignment (PLAZA 5.0)
Identifier: 1.1.2
Parent bin: Photosynthesis > photophosphorylation
Child terms with annotated genes: Photosynthesis > photophosphorylation > cytochrome b6/f complex > component PetD/IV (1); Photosynthesis > photophosphorylation > cytochrome b6/f complex > component PetM/VII (1); Photosynthesis > photophosphorylation > cytochrome b6/f complex > assembly (11)

Photosynthesis > photophosphorylation > cytochrome b6/f complex > component PetD/IV (1):
V3.Lp_chr6_0G5310

Photosynthesis > photophosphorylation > cytochrome b6/f complex > component PetM/VII (1):
- V3.Lp_chr4_0G4874

Photosynthesis > photophosphorylation > cytochrome b6/f complex > assembly (11):
- V3.Lp_chr2_0G22912
- V3.Lp_chr3_0G18594
- V3.Lp_chr3_0G23938
- V3.Lp_chr4_0G4724
- V3.Lp_chr4_0G4844
- V3.Lp_chr5_0G14084
- V3.Lp_chr5_0G8044
- V3.Lp_chr7_0.1G5570
- V3.Lp_chr7_0.1G5960
- V3.Lp_chr7_0.1G8390
- V3.Lp_scaffold_1953G2
